UMP biosynthesis via de novo pathway in Caldicellulosiruptor acetigenus I77R1B

Class: Pyrimidine metabolism. Proteins placed by automatic annotation (unreviewed entries).

Sub-pathway: (S)-dihydroorotate from bicarbonate
Step 1 of 3: carbamoyl-phosphate synthase (glutamine-hydrolyzing) (EC 6.3.5.5); glutaminase (EC 3.5.1.2). Genes: carA (Calkr_1570, E4S9S0)
  hydrogencarbonate + L-glutamine + 2 ATP + H2O = carbamoyl phosphate + L-glutamate + 2 ADP + phosphate + 2 H(+) [RHEA:18633]
  L-glutamine + H2O = L-glutamate + NH4(+) [RHEA:15889]
Step 1 of 3: carbamoyl-phosphate synthase (glutamine-hydrolyzing) (EC 6.3.5.5); carbamoyl-phosphate synthase (ammonia) (EC 6.3.4.16). Genes: carB (Calkr_1372, E4S8A1), carB (Calkr_1571, E4S9S1)
  hydrogencarbonate + L-glutamine + 2 ATP + H2O = carbamoyl phosphate + L-glutamate + 2 ADP + phosphate + 2 H(+) [RHEA:18633]
  hydrogencarbonate + NH4(+) + 2 ATP = carbamoyl phosphate + 2 ADP + phosphate + 2 H(+) [RHEA:18029]
Step 2 of 3: aspartate carbamoyltransferase (EC 2.1.3.2). Genes: pyrB (Calkr_1369, E4S898)
  carbamoyl phosphate + L-aspartate = N-carbamoyl-L-aspartate + phosphate + H(+) [RHEA:20013]
Step 3 of 3: dihydroorotase (EC 3.5.2.3). Genes: pyrC (Calkr_1370, E4S899)
  (S)-dihydroorotate + H2O = N-carbamoyl-L-aspartate + H(+) [RHEA:24296]

Sub-pathway: UMP from orotate
Step 1 of 2: orotate phosphoribosyltransferase (EC 2.4.2.10). Genes: pyrE (Calkr_1376, E4S8A5)
  orotidine 5'-phosphate + diphosphate = orotate + 5-phospho-alpha-D-ribose 1-diphosphate [RHEA:10380]
Step 2 of 2: orotidine-5'-phosphate decarboxylase (EC 4.1.1.23). Genes: pyrF (Calkr_1371, E4S8A0)
  orotidine 5'-phosphate + H(+) = UMP + CO2 [RHEA:11596]

Not placed at a step:
Member. Genes: pyrD (Calkr_1374, E4S8A3)
  (S)-dihydroorotate + A = orotate + AH2 [RHEA:18073]
Other members. Genes: pyrK (Calkr_1373, E4S8A2)
